One subsystem of AGORA2 Alistipes indistinctus YIT 12060, a genome-scale metabolic model of Alistipes indistinctus YIT 12060, version 2.01: 10 reactions and 13 genes.

1. anthranilate synthase, EC 4.1.3.27
   chorismate + L-glutamine → anthranilate + L-glutamate + H+ + Pyruvate  (cytosol)
   Genes: 742725.3.1750_2.peg or 742725.3.1751_1.peg

2. anthranilate phosphoribosyltransferase, EC 2.4.2.18
   anthranilate + 5-Phospho-alpha-D-ribose 1-diphosphate → Diphosphate + N-(5-Phospho-D-ribosyl)anthranilate  (cytosol)
   Genes: 742725.3.1749_5.peg

3. phosphoribosylanthranilate isomerase, EC 5.3.1.24
   N-(5-Phospho-D-ribosyl)anthranilate ⇌ 1-(2-Carboxyphenylamino)-1-deoxy-D-ribulose 5-phosphate  (cytosol)
   Genes: 742725.3.1747_6.peg

4. indole-3-glycerol-phosphate synthase, EC 4.1.1.48
   1-(2-Carboxyphenylamino)-1-deoxy-D-ribulose 5-phosphate + H+ → C-(3-Indolyl)-glycerol 3-phosphate + CO2 + H2O  (cytosol)
   Genes: 742725.3.1748_9.peg

5. tryptophan synthase (indoleglycerol phosphate), EC 4.2.1.20
   C-(3-Indolyl)-glycerol 3-phosphate + L-serine → Glyceraldehyde 3-phosphate + H2O + L-tryptophan  (cytosol)
   Genes: 742725.3.1746_10.peg or 742725.3.1752_11.peg

6. Tryptophanase (L-tryptophan) irreversible
   H2O + L-tryptophan → Indole + Ammonium + Pyruvate  (cytosol)
   Genes: g.27472.CDS.785

7. tryptophan synthase (indole), EC 4.2.1.122, 4.2.1.20
   Indole + L-serine → H2O + L-tryptophan  (cytosol)
   Genes: 742725.3.peg.1746 or 742725.3.peg.1752

8. tryptophan transaminase, EC 2.6.1.27
   2-Oxoglutarate + L-tryptophan ⇌ L-glutamate + Indolepyruvate  (cytosol)
   Genes: 742725.3.peg.418

9. tryptophan synthase (indoleglycerol phosphate), EC 4.1.2.8, 4.2.1.20
   C-(3-Indolyl)-glycerol 3-phosphate → Glyceraldehyde 3-phosphate + Indole  (cytosol)
   Genes: 742725.3.peg.1746 or 742725.3.peg.1752

10. anthranilate synthase 2, EC 4.1.3.27
   chorismate + Ammonium → anthranilate + H2O + H+ + Pyruvate  (cytosol)
   Genes: 742725.3.peg.1750 or 742725.3.peg.1751

Genes: 742725.3.1749_5.peg, 742725.3.1750_2.peg, 742725.3.1751_1.peg, 742725.3.peg.1750, 742725.3.peg.1751, 742725.3.1748_9.peg, 742725.3.1747_6.peg, g.27472.CDS.785, 742725.3.1746_10.peg, 742725.3.1752_11.peg, 742725.3.peg.1746, 742725.3.peg.1752, 742725.3.peg.418

Subsystem: Tryptophan metabolism